MapMan bin: Coenzyme metabolism > tetrapyrrol biosynthesis > protoporphyrin IX formation > uroporphyrinogen III decarboxylase
Species: Brassica napus
Database: MapMan bin assignment (PLAZA 5.0)
Identifier: 7.12.4.1
Parent bin: Coenzyme metabolism > tetrapyrrol biosynthesis > protoporphyrin IX formation

Genes assigned to this bin (6):
- C04p68350
- C05p52240
- C04p02020
- A04p30960
- A05p01750
- A05p34500
